# Protein modification > glycosylation > N-linked glycosylation > DPMS dolichol-phosphate-mannose synthase complex > membrane-anchor component DPMS2

Organism: Populus trichocarpa
Source: MapMan bin assignment (PLAZA 5.0)

Genes assigned to this bin (2):
- Potri.003G095701
- LOC18094131 (dolichol-phosphate mannose synthase subunit 2)

Identifier: 18.1.1.2.2
Parent bin: Protein modification > glycosylation > N-linked glycosylation > DPMS dolichol-phosphate-mannose synthase complex
